dimethylsulfoniopropanoate degradation I (cleavage)

Organism: Ruegeria pomeroyi DSS-3
Source: RPOM246200Cyc 24.0 (computationally predicted pathway/genome database)

Identifier: PWY-6046
Synonyms: DMSP degradation; dimethylsulfoniopropionate degradation I (cleavage)
Pathway class: Dimethylsulfoniopropanoate Degradation
Evidence: computational

Reactions in order:
1. dimethylsulfoniopropanoate => H+ + dimethyl sulfide + acrylate (EC 4.4.1.3; DIMETHYLPROPIOTHETIN-DETHIOMETHYLASE-RXN)
   enzyme: dimethylsulfoniopropionate lyase, encoded by SPO_RS22175, SPO_RS02290

Genes (2): SPO_RS22175, SPO_RS02290
